(S)-allantoin degradation in Nonomuraea phyllanthi

Class: Nitrogen metabolism. Proteins placed by automatic annotation (unreviewed entries).

Sub-pathway: (S)-ureidoglycolate from allantoate (aminidohydrolase route)
Step 1 of 1: allantoicase (EC 3.5.3.4). Genes: alc (FH608_025510, A0A5C4W9M5)
  allantoate + H2O = (S)-ureidoglycolate + urea [RHEA:11016]
